5-phospho-alpha-D-ribose 1-diphosphate biosynthesis in Rubrivirga marina

Class: Metabolic intermediate biosynthesis. Proteins placed by automatic annotation (unreviewed entries).

Sub-pathway: 5-phospho-alpha-D-ribose 1-diphosphate from D-ribose 5-phosphate (route I)
Step 1 of 1: ribose-phosphate diphosphokinase (EC 2.7.6.1). Genes: prs (BSZ37_07515, A0A271IZS8)
  D-ribose 5-phosphate + ATP = 5-phospho-alpha-D-ribose 1-diphosphate + AMP + H(+) [RHEA:15609]

Not placed at a step:
Member: phosphopentomutase (EC 5.4.2.7). Genes: deoB (BSZ37_01540, A0A271IVE2)
  alpha-D-ribose 1-phosphate = D-ribose 5-phosphate [RHEA:18793]
  2-deoxy-alpha-D-ribose 1-phosphate = 2-deoxy-D-ribose 5-phosphate [RHEA:27658]
